Target: CRACR2B
Organism: Homo sapiens
Evidence: text mining, prediction, high-throughput screens or automatic expansion of pathway diagrams; not curated as such by hand
Identifier: Q8N4Y2
Protein name: EF-hand calcium-binding domain-containing protein 4A

Text-mined or predicted regulation:
- Transcription factors without a cited paper, each regulates transcription of CRACR2B: E2F4, EGR1, PRDM14, TFAP2C [PAZAR, DoRothEA confidence D]

Intercellular roles and location: intracellular